DUMP biosynthesis in Desulfobotulus mexicanus

Class: Pyrimidine metabolism. Proteins placed by automatic annotation (unreviewed entries).

Sub-pathway: dUMP from dCTP (dUTP route)
Step 2 of 2: dUTP diphosphatase (EC 3.6.1.23). Genes: dut (FIM25_08210, A0A5Q4VFM5)
  dUTP + H2O = dUMP + diphosphate + H(+) [RHEA:10248]
